# Phytohormone action > ethylene > biosynthesis > 1-aminocyclopropane-1-carboxylate (ACC) synthase

Organism: Ananas comosus
Source: MapMan bin assignment (PLAZA 5.0)

Genes assigned to this bin (4):
Aco015517 Aco015869 Aco000276 Aco009938

Identifier: 11.5.1.1
Parent bin: Phytohormone action > ethylene > biosynthesis
